A KEGG organism pathway
Organism: Arachis hypogaea (peanut) (Eukaryotes > Plants > Eudicots > Pea family)
Projected from a reference pathway through KEGG orthologs, so not all of it need apply to this organism.

## Reactions
  Formamide => Ammonia. Formamide + H2O <=> Formate + Ammonia (R00524, EC 3.5.1.49). Catalysed by formamidase: 112720640, 112800246.
  Hydrogen cyanide + L-Cysteine => 3-Cyano-L-alanine. L-Cysteine + Hydrogen cyanide <=> Hydrogen sulfide + 3-Cyano-L-alanine (R03524, EC 4.4.1.9). Catalysed by L-3-cyanoalanine synthase/ cysteine synthase: 112726280, 112730543, 112744150, 112797478.
  3-Cyano-L-alanine => L-Aspartate. 3-Cyano-L-alanine + 2 H2O <=> L-Aspartate + Ammonia (R00486, EC 3.5.5.4). Catalysed by beta-cyano-L-alanine hydratase/nitrilase: 112737863, 112789992.
  L-Asparagine => L-Aspartate. L-Asparagine + H2O <=> L-Aspartate + Ammonia (R00485, EC 3.5.1.1). Catalysed by L-asparaginase / beta-aspartyl-peptidase: 112697791, 112706474, 112709291, 112716252, 112722621, 112756091, 112766272, 112785287.
  3-Cyano-L-alanine => L-Asparagine. L-Asparagine <=> 3-Cyano-L-alanine + H2O (R01267, EC 3.5.5.4, 4.2.1.65). Catalysed by beta-cyano-L-alanine hydratase/nitrilase: 112737863, 112789992.
  3-Cyano-L-alanine => gamma-Glutamyl-beta-cyanoalanine. 3-Cyano-L-alanine + L-Glutamate <=> gamma-Glutamyl-beta-cyanoalanine + H2O (R03970, EC 2.3.2.2). Catalysed by gamma-glutamyltranspeptidase / glutathione hydrolase / leukotriene-C4 hydrolase: 112715263, 112751306, 112784625, 112802049.
  3-Aminopropiononitrile => gamma-Glutamyl-beta-aminopropiononitrile. 3-Aminopropiononitrile + L-Glutamate <=> gamma-Glutamyl-beta-aminopropiononitrile + H2O (R03971, EC 2.3.2.2). Catalysed by gamma-glutamyltranspeptidase / glutathione hydrolase / leukotriene-C4 hydrolase: 112715263, 112751306, 112784625, 112802049.
  Dhurrin => (S)-4-Hydroxymandelonitrile. Dhurrin + H2O <=> (S)-4-Hydroxymandelonitrile + beta-D-Glucose (R10035, EC 3.2.1.21). Catalysed by beta-glucosidase: 112704082, 112704083, 112706618, 112706619, 112707544, 112707730, 112707731, 112716657, 112717990, 112728010, 112728011, 112728013, 112734146, 112736766, 112737841, 112743665, 112744392, 112749315, 112750401, 112750415, 112750419, 112751531, 112751533, 112751534, 112766352, 112766831, 112770945, 112771191, 112771239, 112771240, 112772452, 112772453, 112772668, 112772862, 112783111, 112783112, 112788861, 112788862, 112788864, 112789968, 112797052, 112797682, 112801832, 112801834, 112801838, 112801839, 112801842; beta-glucosidase: 112696961, 112702200, 112702870, 112716851, 112716852, 112716853, 112720028, 112741458, 112754842, 112765003, 112765206, 112783185, 112783186, 112783188, 112791998, 112796161, 140172914; beta-glucosidase: 112705587, 112705630, 112722942, 112722947, 112741191, 112741192, 112751027, 112795888, 112795890, 112802300.
  Glycine <=> L-Serine. 5,10-Methylenetetrahydrofolate + Glycine + H2O <=> Tetrahydrofolate + L-Serine (R00945, EC 2.1.2.1). Catalysed by glycine hydroxymethyltransferase: 112703295, 112706127, 112714376, 112714976, 112733814, 112736246, 112743580, 112747366, 112764808, 112764960, 112783585, 112786673, 112791708, 112792644, 112796958, 112799980.
  Mandelonitrile => Hydrogen cyanide. Mandelonitrile <=> Hydrogen cyanide + Benzaldehyde (R01767, EC 4.1.2.10). Catalysed by (R)-mandelonitrile lyase: 112740806, 112795530.
  Prunasin => Mandelonitrile. Prunasin + H2O <=> Mandelonitrile + D-Glucose (R02558, EC 3.2.1.21). Catalysed by beta-glucosidase: 112704082, 112704083, 112706618, 112706619, 112707544, 112707730, 112707731, 112716657, 112717990, 112728010, 112728011, 112728013, 112734146, 112736766, 112737841, 112743665, 112744392, 112749315, 112750401, 112750415, 112750419, 112751531, 112751533, 112751534, 112766352, 112766831, 112770945, 112771191, 112771239, 112771240, 112772452, 112772453, 112772668, 112772862, 112783111, 112783112, 112788861, 112788862, 112788864, 112789968, 112797052, 112797682, 112801832, 112801834, 112801838, 112801839, 112801842; beta-glucosidase: 112696961, 112702200, 112702870, 112716851, 112716852, 112716853, 112720028, 112741458, 112754842, 112765003, 112765206, 112783185, 112783186, 112783188, 112791998, 112796161, 140172914; beta-glucosidase: 112705587, 112705630, 112722942, 112722947, 112741191, 112741192, 112751027, 112795888, 112795890, 112802300.
  Amygdalin => Prunasin. Prunasin + D-Glucose <=> Amygdalin + H2O (R02985, EC 3.2.1.21). Catalysed by beta-glucosidase: 112704082, 112704083, 112706618, 112706619, 112707544, 112707730, 112707731, 112716657, 112717990, 112728010, 112728011, 112728013, 112734146, 112736766, 112737841, 112743665, 112744392, 112749315, 112750401, 112750415, 112750419, 112751531, 112751533, 112751534, 112766352, 112766831, 112770945, 112771191, 112771239, 112771240, 112772452, 112772453, 112772668, 112772862, 112783111, 112783112, 112788861, 112788862, 112788864, 112789968, 112797052, 112797682, 112801832, 112801834, 112801838, 112801839, 112801842; beta-glucosidase: 112696961, 112702200, 112702870, 112716851, 112716852, 112716853, 112720028, 112741458, 112754842, 112765003, 112765206, 112783185, 112783186, 112783188, 112791998, 112796161, 140172914; beta-glucosidase: 112705587, 112705630, 112722942, 112722947, 112741191, 112741192, 112751027, 112795888, 112795890, 112802300.
  Lotaustralin => (2R)-2-Hydroxy-2-methylbutanenitrile. Lotaustralin + H2O <=> (2R)-2-Hydroxy-2-methylbutanenitrile + beta-D-Glucose (R10039, EC 3.2.1.21). Catalysed by beta-glucosidase: 112704082, 112704083, 112706618, 112706619, 112707544, 112707730, 112707731, 112716657, 112717990, 112728010, 112728011, 112728013, 112734146, 112736766, 112737841, 112743665, 112744392, 112749315, 112750401, 112750415, 112750419, 112751531, 112751533, 112751534, 112766352, 112766831, 112770945, 112771191, 112771239, 112771240, 112772452, 112772453, 112772668, 112772862, 112783111, 112783112, 112788861, 112788862, 112788864, 112789968, 112797052, 112797682, 112801832, 112801834, 112801838, 112801839, 112801842; beta-glucosidase: 112696961, 112702200, 112702870, 112716851, 112716852, 112716853, 112720028, 112741458, 112754842, 112765003, 112765206, 112783185, 112783186, 112783188, 112791998, 112796161, 140172914; beta-glucosidase: 112705587, 112705630, 112722942, 112722947, 112741191, 112741192, 112751027, 112795888, 112795890, 112802300.
  Linamarin => Acetone cyanohydrin. Linamarin + H2O <=> Acetone cyanohydrin + beta-D-Glucose (R10040, EC 3.2.1.21). Catalysed by beta-glucosidase: 112704082, 112704083, 112706618, 112706619, 112707544, 112707730, 112707731, 112716657, 112717990, 112728010, 112728011, 112728013, 112734146, 112736766, 112737841, 112743665, 112744392, 112749315, 112750401, 112750415, 112750419, 112751531, 112751533, 112751534, 112766352, 112766831, 112770945, 112771191, 112771239, 112771240, 112772452, 112772453, 112772668, 112772862, 112783111, 112783112, 112788861, 112788862, 112788864, 112789968, 112797052, 112797682, 112801832, 112801834, 112801838, 112801839, 112801842; beta-glucosidase: 112696961, 112702200, 112702870, 112716851, 112716852, 112716853, 112720028, 112741458, 112754842, 112765003, 112765206, 112783185, 112783186, 112783188, 112791998, 112796161, 140172914; beta-glucosidase: 112705587, 112705630, 112722942, 112722947, 112741191, 112741192, 112751027, 112795888, 112795890, 112802300.

The pathway described above: Cyanoamino acid metabolism - Arachis hypogaea (peanut)
KEGG pathway ahf00460
Class: Metabolism > Metabolism of other amino acids
